# RNA processing > organelle machinery > RNA modification > C-to-U RNA editing > PPR-type RNA editing factor activities > RNA editing factor (MEF8-group)

Organism: Triticum dicoccoides
Source: MapMan bin assignment (PLAZA 5.0)

Genes assigned to this bin (2):
- LOC119276870 (pentatricopeptide repeat-containing protein At4g32450, mitochondrial-like)
- TRIDC3AG041330

Identifier: 16.11.3.3.4.6
Parent bin: RNA processing > organelle machinery > RNA modification > C-to-U RNA editing > PPR-type RNA editing factor activities
